N-acetylneuraminate degradation in Salipaludibacillus neizhouensis

Class: Amino-sugar metabolism. Proteins placed by automatic annotation (unreviewed entries).

Sub-pathway: D-fructose 6-phosphate from N-acetylneuraminate
Step 5 of 5: glucosamine-6-phosphate deaminase (EC 3.5.99.6). Genes: nagB (CR203_22550, A0A3A9K2H2), nagB (CR203_14095, A0A3A9K8V5)
  alpha-D-glucosamine 6-phosphate + H2O = beta-D-fructose 6-phosphate + NH4(+) [RHEA:12172]
